DNA damage response > DNA repair polymerase activities
Spirodela polyrhiza, MapMan bin assignment (MapMan store resource 545)

Identifier: 14.2
Parent bin: DNA damage response
Child terms with annotated genes: DNA damage response > DNA repair polymerase activities > DNA polymerase eta (POLH) (1); DNA damage response > DNA repair polymerase activities > DNA polymerase theta (TEB) (1); DNA damage response > DNA repair polymerase activities > DNA polymerase kappa (POLK) (1); DNA damage response > DNA repair polymerase activities > DNA polymerase lambda (POLL) (1); DNA damage response > DNA repair polymerase activities > DNA polymerase (REV1) (1); DNA damage response > DNA repair polymerase activities > DNA polymerase zeta heterodimer (2)

DNA damage response > DNA repair polymerase activities > DNA polymerase eta (POLH) (1):
spipo8g0017600

DNA damage response > DNA repair polymerase activities > DNA polymerase theta (TEB) (1):
- spipo8g0043500

DNA damage response > DNA repair polymerase activities > DNA polymerase kappa (POLK) (1):
- spipo2g0098800

DNA damage response > DNA repair polymerase activities > DNA polymerase lambda (POLL) (1):
spipo5g0025100

DNA damage response > DNA repair polymerase activities > DNA polymerase (REV1) (1):
- spipo10g0046400

DNA damage response > DNA repair polymerase activities > DNA polymerase zeta heterodimer (2):
- spipo22g0011300
- spipo7g0068100
